A6IAP0
Organism: Rattus norvegicus (translated from human by orthology)
Evidence: text mining, prediction, high-throughput screens or automatic expansion of pathway diagrams; not curated as such by hand
Identifier: A6IAP0

Text-mined or predicted regulation:
Transcription factors without a cited paper, each regulates transcription of A6IAP0: A0A8I5ZMQ8, A6IHU9, Egr1, Foxa1, Foxp1, Hnf4a, Tfap2c [PAZAR, DoRothEA confidence D]; Suz12, Tcf12 [ENCODE-proximal]